# Clade-specific metabolism > Brassicaceae > glucosinolate degradation > nitrilespecifier protein

Organism: Arabidopsis thaliana
Source: MapMan bin assignment (MapMan store resource 532)

Genes assigned to this bin (4):
NSP1, NSP2, NSP3, NSP4

Identifier: 30.1.2.2
Parent bin: Clade-specific metabolism > Brassicaceae > glucosinolate degradation
